Adenosylcobalamin biosynthesis in Faecalicatena contorta

Class: Cofactor biosynthesis. Proteins placed by automatic annotation (unreviewed entries).

Sub-pathway: cob(II)yrinate a,c-diamide from sirohydrochlorin (anaerobic route)
Step 6 of 10: cobalt-precorrin-5B (C(1))-methyltransferase (EC 2.1.1.195). Genes: cbiD (SAMN05216529_101325, A0A316A3Q5)
  Co-precorrin-5B + S-adenosyl-L-methionine = Co-precorrin-6A + S-adenosyl-L-homocysteine [RHEA:26285]
Step 10 of 10: cobyrinate a,c-diamide synthase (glutamine-hydrolyzing) (EC 6.3.5.11). Genes: cbiA (SAMN05216529_101330, A0A316APZ3)
  cob(II)yrinate + 2 L-glutamine + 2 ATP + 2 H2O = cob(II)yrinate a,c diamide + 2 L-glutamate + 2 ADP + 2 phosphate + 2 H(+) [RHEA:26289]

Sub-pathway: adenosylcobalamin from cob(II)yrinate a,c-diamide
Step 2 of 7: corrinoid adenosyltransferase (EC 2.5.1.17). Genes: SAMN05216529_105170 (A0A316A041)
  2 cob(II)yrinate a,c diamide + reduced [electron-transfer flavoprotein] + 2 ATP = 2 adenosylcob(III)yrinate a,c-diamide + 2 triphosphate + oxidized [electron-transfer flavoprotein] + 3 H(+) [RHEA:11528]
  2 cob(II)alamin + reduced [electron-transfer flavoprotein] + 2 ATP = 2 adenosylcob(III)alamin + 2 triphosphate + oxidized [electron-transfer flavoprotein] + 3 H(+) [RHEA:28671]
Step 5 of 7: adenosylcobinamide-phosphate guanylyltransferase (EC 2.7.7.62); adenosylcobinamide kinase (EC 2.7.1.156). Genes: SAMN05216529_101343 (A0A316A5E1)
  adenosylcob(III)inamide phosphate + GTP + H(+) = adenosylcob(III)inamide-GDP + diphosphate [RHEA:22712]
  adenosylcob(III)inamide + ATP = adenosylcob(III)inamide phosphate + ADP + H(+) [RHEA:15769]
  adenosylcob(III)inamide + GTP = adenosylcob(III)inamide phosphate + GDP + H(+) [RHEA:15765]
Step 7 of 7: adenosylcobinamide-GDP ribazoletransferase (EC 2.7.8.26). Genes: cobS (SAMN05216529_101332, A0A316A3R0)
  alpha-ribazole + adenosylcob(III)inamide-GDP = adenosylcob(III)alamin + GMP + H(+) [RHEA:16049]
  alpha-ribazole 5'-phosphate + adenosylcob(III)inamide-GDP = adenosylcob(III)alamin 5'-phosphate + GMP + H(+) [RHEA:23560]

Not placed at a step:
Other members. Genes: SAMN05216529_101329 (A0A316A2J4), cobD (SAMN05216529_101334, A0A316A2T9), SAMN05216529_101344 (A0A316A2U8), SAMN05216529_101318 (A0A316A3A7), SAMN05216529_101328 (A0A316A3B6), SAMN05216529_101326 (A0A316A3S3), cobQ (SAMN05216529_101336, A0A316A3U0), cbiN (SAMN05216529_101321, A0A316A4P6), SAMN05216529_101327 (A0A316A5T7), cbiM (SAMN05216529_101320, A0A316APY2)
